Trehalose biosynthesis in Absidia repens

Class: Glycan biosynthesis. Proteins placed by automatic annotation (unreviewed entries).

Member: trehalose-phosphatase (EC 3.1.3.12). Genes: BCR42DRAFT_179749 (A0A1X2HYM8)
  alpha,alpha-trehalose 6-phosphate + H2O = alpha,alpha-trehalose + phosphate [RHEA:23420]
